Oxidoreductases: acting on other nitrogenous compounds as donors (EC 1.7) in the metabolic network rhea_EMENI of Emericella nidulans (strain FGSC A4 / ATCC 38163 / CBS 112.46 / NRRL 194 / M139) (Aspergillus nidulans)

- nitrite reductase [NAD(P)H]: nitrite + 3 NADPH + 5 H(+) <=> 3 NADP(+) + NH4(+) + 2 H2O [generic compartment 1]. Genes: niiA. EC 1.7.1.4
- nitrite reductase [NAD(P)H]: nitrite + 3 NADH + 5 H(+) <=> 3 NAD(+) + NH4(+) + 2 H2O [generic compartment 1]. Genes: niiA. EC 1.7.1.4
- factor independent urate hydroxylase: urate + O2 + H2O <=> (S)-5-hydroxyisourate + H2O2 [generic compartment 1]. Genes: AN9470. EC 1.7.3.3
- nitrate reductase (NADPH): nitrite + NADP(+) + H2O <=> NADPH + H(+) + nitrate [generic compartment 1]. Genes: niaD. EC 1.7.1.3
